Lipoprotein biosynthesis (signal peptide cleavage) in Sodalis ligni

Class: Protein modification. Proteins placed by automatic annotation (unreviewed entries).

Other members. Genes: lspA (EZJ58_4733, A0A4R1NHI5)
